Organism: Nothoprocta perdicaria. Proteins placed by automatic annotation (unreviewed entries).

Sub-pathway: N-formimidoyl-L-glutamate from L-histidine
Step 1 of 3: histidine ammonia-lyase (EC 4.3.1.3). Genes: HAL (A0A8C6Z6E2)
  L-histidine = trans-urocanate + NH4(+) [RHEA:21232]
Step 2 of 3: urocanate hydratase (EC 4.2.1.49). Genes: UROC1 (A0A8C6Z020)
  4-imidazolone-5-propanoate = trans-urocanate + H2O [RHEA:13101]
Step 3 of 3: imidazolonepropionase (EC 3.5.2.7). Genes: AMDHD1 (A0A8C7ECI5)
  4-imidazolone-5-propanoate + H2O = N-formimidoyl-L-glutamate [RHEA:23660]

Not placed at a step:
Other members. Genes: FTCD (A0A8C6ZN20)

Pathway: L-histidine degradation into L-glutamate (amino-acid degradation) in Nothoprocta perdicaria.
